A KEGG organism pathway
Organism: Alcanivorax sp. ALC70 (Prokaryotes > Bacteria > other Gammaproteobacteria > Alcanivorax)
Projected from a reference pathway through KEGG orthologs, so not all of it need apply to this organism.

[Reactions]
  3-Oxo-OPC8-CoA => OPC6-CoA. OPC6-CoA + Acetyl-CoA <=> CoA + 3-Oxo-OPC8-CoA (R07891, EC 2.3.1.16). Catalysed by acetyl-CoA acyltransferase: fadA_2 (ASALC70_02905), fadA_3 (ASALC70_03793), fadA_4 (ASALC70_03922).
  3-Oxo-OPC6-CoA => OPC4-CoA. OPC4-CoA + Acetyl-CoA <=> CoA + 3-Oxo-OPC6-CoA (R07895, EC 2.3.1.16). Catalysed by acetyl-CoA acyltransferase: fadA_2, fadA_3, fadA_4.
  3-Oxo-OPC4-CoA => (+)-7-Isojasmonic acid CoA. (+)-7-Isojasmonic acid CoA + Acetyl-CoA <=> CoA + 3-Oxo-OPC4-CoA (R07899, EC 2.3.1.16). Catalysed by acetyl-CoA acyltransferase: fadA_2, fadA_3, fadA_4.
  Phosphatidylcholine => (9Z,12Z,15Z)-Octadecatrienoic acid. Phosphatidylcholine + H2O <=> 1-Acyl-sn-glycero-3-phosphocholine + (9Z,12Z,15Z)-Octadecatrienoic acid (R07859, EC 3.1.1.4). Catalysed by phospholipase A1/A2: pldA (ASALC70_03158); TAG lipase / steryl ester hydrolase / phospholipase A2 / LPA acyltransferase: ASALC70_00452.
  Phosphatidylcholine => (9Z,12Z,15Z)-Octadecatrienoic acid. Phosphatidylcholine + H2O <=> 2-Acyl-sn-glycero-3-phosphocholine + (9Z,12Z,15Z)-Octadecatrienoic acid (R07860, EC 3.1.1.32). Catalysed by phospholipase A1/A2: pldA.

[Compounds on the reference map, across all species]
Phosphatidylcholine; (9S,13S,15Z)-12-Oxophyto-10,15-dienoate; (9Z,15Z)-(13S)-12,13-Epoxyoctadeca-9,11,15-trienoic acid; (9S,13S,15Z)-12-Oxo-10,11-dihydrophyto-15-enoate; 13(S)-HPOT; (9Z,12Z,15Z)-Octadecatrienoic acid; (-)-Jasmonic acid; 3-Hexenol; Methyl jasmonate; Stearidonic acid; Traumatic acid; Traumatin; 3-Hexenal; 12-Oxo-9(Z)-dodecenoic acid; 13(S)-HOT; (+)-7-Isojasmonic acid; (+)-7-Isomethyljasmonate; Etherolenic acid; Colnelenic acid; 9(S)-HPOT; 9-Oxononanoic acid; 3,6-Nonadienal; 9,10-EOT; 10-OPDA; 9(S)-HOT; OPC8-CoA; trans-2-Enoyl-OPC8-CoA; 3-Oxo-OPC8-CoA; OPC6-CoA; trans-2-Enoyl-OPC6-CoA; 3-Oxo-OPC6-CoA; OPC4-CoA; trans-2-Enoyl-OPC4-CoA; 3-Oxo-OPC4-CoA; (+)-7-Isojasmonic acid CoA; 2(R)-HPOT; 2(R)-HOT; Heptadecatrienal; Norlinolenic acid; Volicitin; 17-Hydroxylinolenic acid; (3Z)-Hex-3-en-1-yl acetate; 9-Hydroxy-12-oxo-10(E),15(Z)-octadecadienoic acid; 9-Hydroxy-12-oxo-15(Z)-octadecenoic acid

Name of this pathway: alpha-Linolenic acid metabolism - Alcanivorax sp. ALC70
KEGG pathway alca00592
Class: Metabolism > Lipid metabolism
